Clusters of the STRING functional association network
Organism: Triticum urartu

Mixed, incl. Von Willebrand factor type A domain, and Mitochondrial proton-transporting ATP synthase complex assembly: TRIUR3_03230, TRIUR3_22535, TRIUR3_04634, TRIUR3_28181, TRIUR3_01064
Mostly uncharacterized, incl. Protein BPS1, chloroplastic, and Wall-associated receptor kinase C-terminal: TRIUR3_04271, TRIUR3_08075, TRIUR3_06554, TRIUR3_33238, TRIUR3_32080, TRIUR3_18642, TRIUR3_17921, TRIUR3_32267, TRIUR3_00225, TRIUR3_25216, TRIUR3_24979, TRIUR3_25008, TRIUR3_01326, TRIUR3_00231, TRIUR3_21696, TRIUR3_05489, TRIUR3_04336, TRIUR3_11641, TRIUR3_14175, TRIUR3_07098, TRIUR3_00089, TRIUR3_17888, TRIUR3_12115, TRIUR3_00230, TRIUR3_32433, TRIUR3_03539, TRIUR3_35150, TRIUR3_07983, TRIUR3_25336, TRIUR3_30554, TRIUR3_13215, TRIUR3_07244, TRIUR3_34844, TRIUR3_00229, TRIUR3_18468, TRIUR3_24499, TRIUR3_18331, TRIUR3_18782, TRIUR3_07714, TRIUR3_13894, TRIUR3_05143, TRIUR3_02829, TRIUR3_01295, TRIUR3_31564, TRIUR3_16700, TRIUR3_33942, TRIUR3_20115, TRIUR3_04774, TRIUR3_32422, T1L6V6_TRIUA, T1L6W0_TRIUA, T1L795_TRIUA, T1LJF5_TRIUA, T1MC78_TRIUA, T1NAU2_TRIUA, T1NNR2_TRIUA
Mostly uncharacterized, incl. Protein BPS1, chloroplastic, and Wall-associated receptor kinase C-terminal: TRIUR3_04271, TRIUR3_08075, TRIUR3_06554, TRIUR3_33238, TRIUR3_32080, TRIUR3_18642, TRIUR3_17921, TRIUR3_32267, TRIUR3_25216, TRIUR3_24979, TRIUR3_25008, TRIUR3_01326, TRIUR3_00231, TRIUR3_21696, TRIUR3_05489, TRIUR3_11641, TRIUR3_14175, TRIUR3_07098, TRIUR3_00089, TRIUR3_17888, TRIUR3_12115, TRIUR3_00230, TRIUR3_32433, TRIUR3_03539, TRIUR3_35150, TRIUR3_07983, TRIUR3_25336, TRIUR3_30554, TRIUR3_13215, TRIUR3_07244, TRIUR3_34844, TRIUR3_00229, TRIUR3_18468, TRIUR3_24499, TRIUR3_18331, TRIUR3_18782, TRIUR3_07714, TRIUR3_13894, TRIUR3_05143, TRIUR3_02829, TRIUR3_01295, TRIUR3_31564, TRIUR3_16700, TRIUR3_33942, TRIUR3_04774, TRIUR3_32422, T1L6V6_TRIUA, T1L795_TRIUA, T1LJF5_TRIUA, T1MC78_TRIUA, T1NNR2_TRIUA
Mostly uncharacterized, incl. Protein BPS1, chloroplastic, and Wall-associated receptor kinase, C-terminal: TRIUR3_08075, TRIUR3_18642, TRIUR3_17921, TRIUR3_32267, TRIUR3_25216, TRIUR3_24979, TRIUR3_25008, TRIUR3_01326, TRIUR3_00231, TRIUR3_21696, TRIUR3_05489, TRIUR3_11641, TRIUR3_14175, TRIUR3_07098, TRIUR3_00230, TRIUR3_35150, TRIUR3_00229, TRIUR3_18468, TRIUR3_24499, TRIUR3_18331, TRIUR3_07714, TRIUR3_13894, TRIUR3_02829, TRIUR3_31564, T1L6V6_TRIUA, T1LJF5_TRIUA, T1MC78_TRIUA, T1NNR2_TRIUA
Mostly uncharacterized, incl. Wall-associated receptor kinase, C-terminal, and Protein BPS1, chloroplastic: TRIUR3_08075, TRIUR3_18642, TRIUR3_17921, TRIUR3_32267, TRIUR3_25216, TRIUR3_24979, TRIUR3_25008, TRIUR3_01326, TRIUR3_00231, TRIUR3_21696, TRIUR3_05489, TRIUR3_11641, TRIUR3_14175, TRIUR3_00230, TRIUR3_18468, TRIUR3_24499, TRIUR3_07714, TRIUR3_13894, TRIUR3_02829, TRIUR3_31564, T1L6V6_TRIUA, T1LJF5_TRIUA, T1MC78_TRIUA
Mixed, incl. Wall-associated receptor kinase, C-terminal, and GATA transcription factor 26/27: TRIUR3_18642, TRIUR3_17921, TRIUR3_32267, TRIUR3_25216, TRIUR3_25008, TRIUR3_00231, TRIUR3_21696, TRIUR3_05489, TRIUR3_11641, TRIUR3_18468, TRIUR3_24499, TRIUR3_02829, TRIUR3_31564, T1LJF5_TRIUA, T1MC78_TRIUA
Mixed, incl. cGMP metabolic process, and Somatic embryogenesis: TRIUR3_32943, TRIUR3_30266, TRIUR3_31317, TRIUR3_12562, TRIUR3_31141, TRIUR3_29420, TRIUR3_01464, TRIUR3_11006, T1LDN0_TRIUA, T1LMM4_TRIUA, T1M0R8_TRIUA
Mixed, incl. GATA transcription factor 26/27, and Alpha-Amylase Inhibitors (AAI), Lipid Transfer (LT) and Seed Storage (SS) Protein: TRIUR3_18642, TRIUR3_17921, TRIUR3_05489, TRIUR3_11641, TRIUR3_18468, TRIUR3_24499
Mixed, incl. Wall-associated receptor kinase, C-terminal, and KIP1-like protein: TRIUR3_32267, TRIUR3_25216, TRIUR3_00231, TRIUR3_02829, T1MC78_TRIUA
Mixed, incl. Somatic embryogenesis, and Procambium histogenesis: TRIUR3_30266, TRIUR3_31317, TRIUR3_12562, TRIUR3_31141, TRIUR3_29420, TRIUR3_11006
Mixed, incl. Casparian strip membrane protein, and LURP-one-related: TRIUR3_24979, TRIUR3_01326, TRIUR3_14175, TRIUR3_13894, T1L6V6_TRIUA
Mixed, incl. Protein SOSEKI, magnoliopsida, and Phosphatidylcholine binding: TRIUR3_07098, TRIUR3_35150, TRIUR3_00229, TRIUR3_18331, T1NNR2_TRIUA
Mostly uncharacterized, incl. Regulation of nucleus size, and Interactor of constitutive active ROPs: TRIUR3_04271, TRIUR3_06554, TRIUR3_33238, TRIUR3_32080, TRIUR3_00089, TRIUR3_12115, TRIUR3_32433, TRIUR3_03539, TRIUR3_25336, TRIUR3_30554, TRIUR3_13215, TRIUR3_07244, TRIUR3_34844, TRIUR3_18782, TRIUR3_01295, TRIUR3_16700, TRIUR3_33942, TRIUR3_04774, TRIUR3_32422, T1L795_TRIUA
Mostly uncharacterized, incl. Regulation of nucleus size, and Interactor of constitutive active ROPs: TRIUR3_04271, TRIUR3_06554, TRIUR3_33238, TRIUR3_32080, TRIUR3_12115, TRIUR3_32433, TRIUR3_30554, TRIUR3_07244, TRIUR3_34844, TRIUR3_16700, TRIUR3_33942
Mixed, incl. Wall-associated receptor kinase, C-terminal, and Ubiquitin protein ligase binding: TRIUR3_04271, TRIUR3_33238, TRIUR3_32080, TRIUR3_12115, TRIUR3_16700, TRIUR3_33942
Mixed, incl. Heavy metal-associated isoprenylated plant protein 4/7/8/17/18/19, and mTERF: TRIUR3_25336, TRIUR3_18782, TRIUR3_01295, TRIUR3_04774, T1L795_TRIUA
Mixed, incl. Ino80 complex, and Glutathione S-transferase, C-terminal domain: TRIUR3_06087, TRIUR3_25009, TRIUR3_10430, TRIUR3_14598, TRIUR3_06421
Mostly uncharacterized, incl. Hydrophobic seed protein domain, and Plant protein of unknown function: TRIUR3_13224, TRIUR3_17826, TRIUR3_20652, TRIUR3_06249, TRIUR3_12212, TRIUR3_01501, TRIUR3_15338, TRIUR3_02022, TRIUR3_22376, TRIUR3_32532, TRIUR3_15697, TRIUR3_26222, TRIUR3_09470, TRIUR3_06555, TRIUR3_08081, TRIUR3_26766, TRIUR3_07373, TRIUR3_30025, TRIUR3_14399, TRIUR3_16048, TRIUR3_27324, TRIUR3_24511, TRIUR3_01991, TRIUR3_16988, TRIUR3_27082, TRIUR3_17201, TRIUR3_16281, T1LBQ2_TRIUA, T1M415_TRIUA, T1MPZ4_TRIUA, T1MTN4_TRIUA, T1MVN4_TRIUA, T1NE07_TRIUA, T1NTX6_TRIUA
Mostly uncharacterized, incl. Hydrophobic seed protein domain, and Protein myristoylation: TRIUR3_13224, TRIUR3_20652, TRIUR3_06249, TRIUR3_01501, TRIUR3_32532, TRIUR3_26222, TRIUR3_06555, TRIUR3_08081, TRIUR3_26766, TRIUR3_07373, TRIUR3_30025, TRIUR3_14399, TRIUR3_16048, TRIUR3_27324, TRIUR3_24511, TRIUR3_01991, TRIUR3_16988, TRIUR3_27082, TRIUR3_16281, T1M415_TRIUA, T1MPZ4_TRIUA, T1MVN4_TRIUA, T1NE07_TRIUA
Mixed, incl. C2H2-type zinc-finger protein AZF1/2/3-like, and Alpha-Amylase Inhibitors (AAI), Lipid Transfer (LT) and Seed Storage (SS) Protein: TRIUR3_13224, TRIUR3_06249, TRIUR3_32532, TRIUR3_26222, TRIUR3_24511, TRIUR3_01991, TRIUR3_16281, T1M415_TRIUA, T1MPZ4_TRIUA, T1NE07_TRIUA
Mixed, incl. Alpha-Amylase Inhibitors (AAI), Lipid Transfer (LT) and Seed Storage (SS) Protein, and Protein-membrane adaptor activity: TRIUR3_26222, TRIUR3_24511, TRIUR3_01991, T1M415_TRIUA, T1NE07_TRIUA
Mostly uncharacterized, incl. Protein myristoylation, and Rho termination factor, N-terminal: TRIUR3_20652, TRIUR3_01501, TRIUR3_06555, TRIUR3_26766, TRIUR3_07373, TRIUR3_30025, TRIUR3_14399, TRIUR3_16048, TRIUR3_27324, TRIUR3_27082, T1MVN4_TRIUA
Mixed, incl. Protein myristoylation, and Protein of unknown function (DUF1645): TRIUR3_26766, TRIUR3_07373, TRIUR3_30025, TRIUR3_27324, TRIUR3_27082
Mostly uncharacterized, incl. Protein JASON, and Protein of unknown function DUF3527: TRIUR3_17826, TRIUR3_12212, TRIUR3_15338, TRIUR3_02022, TRIUR3_22376, TRIUR3_15697, TRIUR3_09470, TRIUR3_17201, T1LBQ2_TRIUA, T1MTN4_TRIUA, T1NTX6_TRIUA
Mixed, incl. Protein of unknown function DUF247, plant, and Heavy-metal-associated domain: TRIUR3_12212, TRIUR3_02022, TRIUR3_09470, TRIUR3_17201, T1LBQ2_TRIUA, T1MTN4_TRIUA
Mixed, incl. Protein JASON, and Protein of unknown function DUF3527: TRIUR3_17826, TRIUR3_15338, TRIUR3_22376, TRIUR3_15697, T1NTX6_TRIUA
Mixed, incl. CYC/TB1, R domain, and Response to strigolactone: TRIUR3_00892, TRIUR3_20168, TRIUR3_02266, TRIUR3_01036, T1M504_TRIUA
Mostly uncharacterized, incl. Protein of unknown function (DUF1117), and Fantastic Four domain: TRIUR3_20629, TRIUR3_23853, TRIUR3_19521, TRIUR3_04505, TRIUR3_09319, TRIUR3_29305, TRIUR3_23703, TRIUR3_18229, T1MCR9_TRIUA, T1MWC7_TRIUA, T1MYQ5_TRIUA, T1NKP4_TRIUA
Mixed, incl. Fantastic Four domain, and Protein of unknown function DUF3527: TRIUR3_23853, TRIUR3_04505, TRIUR3_29305, TRIUR3_23703, TRIUR3_18229, T1NKP4_TRIUA
Mixed, incl. Protein NDR1-like, and Abscisic acid homeostasis: TRIUR3_13173, TRIUR3_26698, TRIUR3_30722, TRIUR3_35080, TRIUR3_32211, TRIUR3_33747, TRIUR3_09712, TRIUR3_26865, TRIUR3_07321, TRIUR3_17218
Mixed, incl. Abscisic acid homeostasis, and Protein NDR1-like: TRIUR3_13173, TRIUR3_26698, TRIUR3_32211, TRIUR3_09712, TRIUR3_07321
Mixed, incl. PLD-regulated protein1-like, and Protein WUSCHEL-like: TRIUR3_20617, TRIUR3_32615, TRIUR3_17490, TRIUR3_08856, T1NQ89_TRIUA
Mixed, incl. Tissue homeostasis, and Leucine-rich repeats, typical (most populated) subfamily: TRIUR3_28405, T1LH36_TRIUA, T1LLK2_TRIUA, T1MP29_TRIUA, T1NNW5_TRIUA
Mixed, incl. Protein EXORDIUM-like, and Cytochrome b6f complex assembly: TRIUR3_13531, TRIUR3_25478, TRIUR3_00234, TRIUR3_08145, T1MK60_TRIUA, T1NNL5_TRIUA
Mixed, incl. WEB family, and Zinc finger-XS domain: TRIUR3_16662, TRIUR3_15768, TRIUR3_35287, TRIUR3_03352, TRIUR3_02882, TRIUR3_02653, TRIUR3_08474, TRIUR3_20519, TRIUR3_29657, TRIUR3_15930, TRIUR3_34329, TRIUR3_29935, TRIUR3_21977, TRIUR3_14695, TRIUR3_25755, TRIUR3_01845, TRIUR3_13658, TRIUR3_19390, TRIUR3_26000, T1NKJ6_TRIUA
Mixed, incl. WEB family, and Zinc finger-XS domain: TRIUR3_15768, TRIUR3_03352, TRIUR3_02882, TRIUR3_02653, TRIUR3_08474, TRIUR3_20519, TRIUR3_29657, TRIUR3_34329, TRIUR3_29935, TRIUR3_21977, TRIUR3_14695, TRIUR3_25755, TRIUR3_01845, TRIUR3_13658, TRIUR3_26000
WEB family, and Zinc finger-XS domain: TRIUR3_15768, TRIUR3_02882, TRIUR3_34329, TRIUR3_29935, TRIUR3_21977, TRIUR3_14695, TRIUR3_13658, TRIUR3_26000
Mixed, incl. IgE binding, and 11-S seed storage protein, plant: TRIUR3_30124, TRIUR3_15929, TRIUR3_14525, TRIUR3_05089, TRIUR3_08867
Mixed, incl. Malectin-like domain, and Ion influx/efflux at host-pathogen interface: TRIUR3_01921, TRIUR3_02651, TRIUR3_26274, TRIUR3_34287, TRIUR3_09010, TRIUR3_23456, TRIUR3_09339, TRIUR3_25346, TRIUR3_01074, TRIUR3_22735, TRIUR3_16614, TRIUR3_28122, TRIUR3_01876, TRIUR3_05449, TRIUR3_10051, TRIUR3_11512, TRIUR3_33755, TRIUR3_17203, TRIUR3_28432, TRIUR3_12403, TRIUR3_21627, TRIUR3_26438, TRIUR3_02037, TRIUR3_04266, TRIUR3_32569, T1LEW9_TRIUA, T1LG45_TRIUA, T1M0H3_TRIUA, T1M4U5_TRIUA, T1M7B3_TRIUA, T1MF79_TRIUA, T1MJG0_TRIUA, T1MUK0_TRIUA, T1N3D8_TRIUA, T1N9A6_TRIUA, T1NCD0_TRIUA, T1NJ69_TRIUA, T1NMZ9_TRIUA
Mixed, incl. Malectin-like domain, and Ion influx/efflux at host-pathogen interface: TRIUR3_01921, TRIUR3_02651, TRIUR3_26274, TRIUR3_34287, TRIUR3_09010, TRIUR3_23456, TRIUR3_09339, TRIUR3_25346, TRIUR3_01074, TRIUR3_22735, TRIUR3_16614, TRIUR3_28122, TRIUR3_10051, TRIUR3_11512, TRIUR3_33755, TRIUR3_17203, TRIUR3_12403, TRIUR3_21627, TRIUR3_26438, TRIUR3_02037, TRIUR3_04266, T1LEW9_TRIUA, T1M0H3_TRIUA, T1M4U5_TRIUA, T1MF79_TRIUA, T1MJG0_TRIUA, T1MUK0_TRIUA, T1N3D8_TRIUA, T1N9A6_TRIUA, T1NCD0_TRIUA, T1NJ69_TRIUA, T1NMZ9_TRIUA
